One subsystem of EMBL GEMs Syntrophothermus lipocalidus DSM 12680, a genome-scale metabolic model of Syntrophothermus lipocalidus DSM 12680: 37 reactions and 37 genes.
The model file names no subsystems; reactions are grouped by the subsystem or pathway that their identifiers have in BiGG, VMH, KEGG or MetaCyc, so a group may be only a fragment of its pathway.

- L Arabinitol [extracellular space] <-> L Arabinitol [cytosol]. L arabinitol transport via passive diffusion, no gene assigned.
- 4-Aminobenzoate [extracellular space] <-> 4-Aminobenzoate [cytosol]. 4 aminobenzoate extracellular to cytosol, no gene assigned.
- ATP [cytosol] + H2O [cytosol] + L-Alanine [extracellular space] -> ADP [cytosol] + L-Alanine [cytosol] + H+ [cytosol] + Phosphate [cytosol]. L-alanine transport via ABC system, encoded by WP_013176496.1 and WP_013176497.1 and WP_013176499.1 and WP_013176500.1 and WP_049765121.1.
- L-Arabinose [extracellular space] + H+ [extracellular space] <-> L-Arabinose [cytosol] + H+ [cytosol]. L-arabinose transport via proton symport, no gene assigned.
- ATP [cytosol] + Calcium [cytosol] + H2O [cytosol] -> ADP [cytosol] + H+ [cytosol] + Phosphate [cytosol] + Calcium [extracellular space]. Calcium efflux  via ABC system (EC 3.6.3, 3.6.3.8), encoded by WP_013175031.1.
- Cadmium [cytosol] + H+ [extracellular space] + Potassium [extracellular space] -> H+ [cytosol] + Potassium [cytosol] + Cadmium [extracellular space]. Cadminum transport out via antiport, no gene assigned.
- Citrate [extracellular space] + H+ [extracellular space] + Nickel [extracellular space] -> Citrate [cytosol] + H+ [cytosol] + Nickel [cytosol]. Citrate transport in via Ni complex, no gene assigned.
- ATP [cytosol] + H2O [cytosol] + Co2+ [extracellular space] -> ADP [cytosol] + Co2+ [cytosol] + H+ [cytosol] + Phosphate [cytosol]. Cobalt transport via ABC system, encoded by (WP_013174411.1 and WP_013174412.1 and WP_013176347.1) or (WP_013175110.1 and WP_013175111.1 and WP_013175112.1).
- ATP [cytosol] + H2O [cytosol] + L-Carnitine [extracellular space] -> ADP [cytosol] + L-Carnitine [cytosol] + H+ [cytosol] + Phosphate [cytosol]. L-carnitine transport via ABC system, encoded by (WP_013174819.1 and WP_013174910.1) or (WP_013174819.1 and WP_013174820.1 and WP_013174821.1 and WP_013174822.1).
- ATP [cytosol] + H2O [cytosol] + Crotonobetaine [extracellular space] -> ADP [cytosol] + Crotonobetaine [cytosol] + H+ [cytosol] + Phosphate [cytosol]. Crotonobetaine transport in via ABC system, encoded by WP_013174819.1 and WP_013174820.1 and WP_013174821.1 and WP_013174822.1.
- ATP [cytosol] + Cu2+ [cytosol] + H2O [cytosol] -> ADP [cytosol] + H+ [cytosol] + Phosphate [cytosol] + Cu2+ [extracellular space]. Copper export via ATPase (EC 3.6.3.4), encoded by WP_013175823.1 or WP_041432792.1.
- ATP [cytosol] + H2O [cytosol] + Fe2+ [extracellular space] -> ADP [cytosol] + Fe2+ [cytosol] + H+ [cytosol] + Phosphate [cytosol]. Iron (II) transport via ABC system, encoded by WP_041433365.1.
- Phosphoenolpyruvate [cytosol] + Galactitol [extracellular space] -> Galactitol 1-phosphate [cytosol] + Pyruvate [cytosol]. Galactitol transport via PEP:Pyr PTS, no gene assigned.
- D-Galacturonate [extracellular space] + H+ [extracellular space] <-> D-Galacturonate [cytosol] + H+ [cytosol]. D-galacturonate transport via proton symport, reversible, encoded by WP_013175369.1.
- ATP [cytosol] + H2O [cytosol] + Gamma-butyrobetaine [extracellular space] -> ADP [cytosol] + Gamma-butyrobetaine [cytosol] + H+ [cytosol] + Phosphate [cytosol]. Gamma butyrobetaine transport in via ABC system, encoded by WP_013174819.1 and WP_013174820.1 and WP_013174821.1 and WP_013174822.1.
- D-Glucuronate [extracellular space] + H+ [extracellular space] <-> D-Glucuronate [cytosol] + H+ [cytosol]. D-glucuronate transport via proton symport, reversible, encoded by WP_013175369.1.
- ATP [cytosol] + H2O [cytosol] + Glycine betaine [extracellular space] -> ADP [cytosol] + Glycine betaine [cytosol] + H+ [cytosol] + Phosphate [cytosol]. Glycine betaine transport via ABC system, encoded by (WP_013174819.1 and WP_013174910.1) or (WP_013174819.1 and WP_013174820.1 and WP_013174821.1 and WP_013174822.1).
- Glycine betaine [extracellular space] + H+ [extracellular space] <-> Glycine betaine [cytosol] + H+ [cytosol]. Glycine betaine transport via proton symport, reversible, no gene assigned.
- H+ [periplasm] + Hexadecanoate (n-C16:0) [periplasm] -> H+ [cytosol] + Hexadecanoate (n-C16:0) [cytosol]. Hexadecanoate transport via proton symport, encoded by WP_013176438.1.
- Hg2+ [extracellular space] <-> Hg2+ [cytosol]. Mercury transport, no gene assigned.
- Indole 3 acetaldehyde [cytosol] <-> Indole 3 acetaldehyde [extracellular space]. Indoleacetaldehyde transport  extracellular, no gene assigned.
- ATP [cytosol] + H2O [cytosol] + L-Isoleucine [extracellular space] -> ADP [cytosol] + H+ [cytosol] + L-Isoleucine [cytosol] + Phosphate [cytosol]. L-isoleucine transport via ABC system, encoded by WP_013176496.1 and WP_013176497.1 and WP_013176499.1 and WP_013176500.1 and WP_049765121.1.
- ATP [cytosol] + H2O [cytosol] + L-Leucine [extracellular space] -> ADP [cytosol] + H+ [cytosol] + L-Leucine [cytosol] + Phosphate [cytosol]. L-leucine transport via ABC system, encoded by WP_013176496.1 and WP_013176497.1 and WP_013176499.1 and WP_013176500.1 and WP_049765121.1.
- L-Leucine [periplasm] + Sodium [periplasm] <-> L-Leucine [cytosol] + Sodium [cytosol]. L-leucine transport in via sodium symport, no gene assigned.
- Magnesium [extracellular space] -> Magnesium [cytosol]. Magnesium transport in/out via permease (no H+), encoded by WP_013175538.1.
- H+ [periplasm] + Ammonium [periplasm] -> H+ [cytosol] + Ammonium [cytosol]. Ammonia ireversible transport (periplasm), encoded by WP_013176264.1.
- H+ [periplasm] + Octadecenoate (n-C18:1) [periplasm] -> H+ [cytosol] + Octadecenoate (n-C18:1) [cytosol]. Octadecenoate transport via proton symport, no gene assigned.
- H+ [extracellular space] + Phenylacetic acid [extracellular space] <-> H+ [cytosol] + Phenylacetic acid [cytosol]. PACt2r, no gene assigned.
- ATP [cytosol] + H2O [cytosol] + Phosphate [extracellular space] -> ADP [cytosol] + H+ [cytosol] + 2 Phosphate [cytosol]. Phosphate transport via ABC system (EC 3.6.3.27), encoded by WP_013174557.1 or (WP_013174551.1 and WP_013174555.1 and WP_013174556.1 and WP_013174557.1).
- ATP [cytosol] + H2O [cytosol] + L-Proline [extracellular space] -> ADP [cytosol] + H+ [cytosol] + Phosphate [cytosol] + L-Proline [cytosol]. L-proline transport via ABC system, encoded by WP_013174819.1 and WP_013174910.1.
- H+ [extracellular space] + Sulfate [extracellular space] -> H+ [cytosol] + Sulfate [cytosol]. Sulfate transport in via proton symport, encoded by WP_041432678.1.
- Phosphoenolpyruvate [cytosol] + Sucrose [extracellular space] -> Pyruvate [cytosol] + Sucrose 6-phosphate [cytosol]. Sucrose transport via PEP:Pyr PTS, no gene assigned.
- ATP [cytosol] + H2O [cytosol] + Sulfate [extracellular space] -> ADP [cytosol] + H+ [cytosol] + Phosphate [cytosol] + Sulfate [cytosol]. Sulfate transport via ABC system (EC 3.6.3.25), encoded by (WP_013175347.1 and WP_013175858.1 and WP_013176267.1 and WP_013176268.1) or (WP_013175858.1 and WP_013176266.1 and WP_013176267.1 and WP_013176268.1).
- ATP [cytosol] + H2O [cytosol] + Taurine [extracellular space] -> ADP [cytosol] + H+ [cytosol] + Phosphate [cytosol] + Taurine [cytosol]. Taurine transport via ABC system (EC 3.6.3.36), encoded by WP_013175201.1 and WP_013175202.1 and WP_041432755.1.
- ATP [cytosol] + H2O [cytosol] + Thiosulfate [extracellular space] -> ADP [cytosol] + H+ [cytosol] + Phosphate [cytosol] + Thiosulfate [cytosol]. Thiosulfate transport via ABC system (EC 3.6.3.25), encoded by (WP_013175347.1 and WP_013175858.1 and WP_013176267.1 and WP_013176268.1) or (WP_013175858.1 and WP_013176266.1 and WP_013176267.1 and WP_013176268.1).
- H+ [periplasm] + Tetradecanoate (n-C14:0) [periplasm] -> H+ [cytosol] + Tetradecanoate (n-C14:0) [cytosol]. Tetradecanoate transport via proton symport, no gene assigned.
- ATP [cytosol] + H2O [cytosol] + L-Valine [extracellular space] -> ADP [cytosol] + H+ [cytosol] + Phosphate [cytosol] + L-Valine [cytosol]. L-valine transport via ABC system, encoded by WP_013176496.1 and WP_013176497.1 and WP_013176499.1 and WP_013176500.1 and WP_049765121.1.

Subsystem: Transport